Phytohormone action > signalling peptides > CRP (cysteine-rich-peptide) category > EC1-peptide activity > EC1-precursor polypeptide
Solanum tuberosum, MapMan bin assignment (PLAZA 5.0)

Identifier: 11.10.2.5.1
Parent bin: Phytohormone action > signalling peptides > CRP (cysteine-rich-peptide) category > EC1-peptide activity

Genes assigned to this bin (3):
- LOC102580184 (egg cell-secreted protein 1.2-like)
- PGSC0003DMG400003996
- PGSC0003DMG400003995
